CDP-diacylglycerol biosynthesis in Modestobacter muralis

Class: Phospholipid metabolism. Proteins placed by automatic annotation (unreviewed entries).

Sub-pathway: CDP-diacylglycerol from sn-glycerol 3-phosphate
Step 3 of 3: phosphatidate cytidylyltransferase (EC 2.7.7.41). Genes: GCU67_15470 (A0A6P0F0D3)
  a 1,2-diacyl-sn-glycero-3-phosphate + CTP + H(+) = a CDP-1,2-diacyl-sn-glycerol + diphosphate [RHEA:16229]
